Organism: Rattus norvegicus

Ligands in cell-cell communication lists:
Guca2b (Guanylate cyclase activator 2B): listed by ConnectomeDB2025; inferred from the human pair; PMID 9698373

Receptor: Gucy2e
Protein name: Retinal guanylyl cyclase 1